A KEGG organism pathway
Organism: Bosea vaviloviae (Prokaryotes > Bacteria > Alphaproteobacteria > Allobosea)
Projected from a reference pathway through KEGG orthologs, so not all of it need apply to this organism.

## Genes
  BHK69_24225: acyltransferase [K19294]
  BHK69_23575: serine O-acetyltransferase [K00640; EC 2.3.1.30]
  BHK69_13305: hypothetical protein [K16566]
  BHK69_27065: hypothetical protein [K16568]

Name of this pathway: Exopolysaccharide biosynthesis - Bosea vaviloviae
KEGG pathway bvv00543
Class: Metabolism > Glycan biosynthesis and metabolism
